Molybdopterin biosynthesis in Betta splendens

Class: Cofactor biosynthesis. Proteins placed by automatic annotation (unreviewed entries).

Member: molybdopterin synthase (EC 2.8.1.12). Genes: LOC114867371 (A0A6P7P703)
  2 [molybdopterin-synthase sulfur-carrier protein]-C-terminal-Gly-aminoethanethioate + cyclic pyranopterin phosphate + H2O = molybdopterin + 2 [molybdopterin-synthase sulfur-carrier protein]-C-terminal Gly-Gly + 2 H(+) [RHEA:26333]
Member: molybdopterin molybdotransferase (EC 2.10.1.1); molybdopterin adenylyltransferase (EC 2.7.7.75). Genes: gphna (A0A6P7LKV7), gphnb (A0A6P7LRM1)
  adenylyl-molybdopterin + molybdate = Mo-molybdopterin + AMP + H(+) [RHEA:35047]
  molybdopterin + ATP + H(+) = adenylyl-molybdopterin + diphosphate [RHEA:31331]
Member: molybdopterin-synthase adenylyltransferase (EC 2.7.7.80); molybdopterin synthase sulfurtransferase (EC 2.8.1.11). Genes: mocs3 (A0A6P7LNT3)
  [molybdopterin-synthase sulfur-carrier protein]-C-terminal Gly-Gly + ATP + H(+) = [molybdopterin-synthase sulfur-carrier protein]-C-terminal Gly-Gly-AMP + diphosphate [RHEA:43616]
  [molybdopterin-synthase sulfur-carrier protein]-C-terminal Gly-Gly-AMP + S-sulfanyl-L-cysteinyl-[cysteine desulfurase] + AH2 = [molybdopterin-synthase sulfur-carrier protein]-C-terminal-Gly-aminoethanethioate + L-cysteinyl-[cysteine desulfurase] + A + AMP + 2 H(+) [RHEA:48612]
Member: cyclic pyranopterin monophosphate synthase (EC 4.6.1.17). Genes: mocs1 (A0A6P7LP61)
  (8S)-3',8-cyclo-7,8-dihydroguanosine 5'-triphosphate = cyclic pyranopterin phosphate + diphosphate [RHEA:49580]
Member: cyclic pyranopterin monophosphate synthase (EC 4.6.1.17); GTP 3',8-cyclase (EC 4.1.99.22). Genes: mocs1 (A0A6P7LLT5)
  (8S)-3',8-cyclo-7,8-dihydroguanosine 5'-triphosphate = cyclic pyranopterin phosphate + diphosphate [RHEA:49580]
  GTP + AH2 + S-adenosyl-L-methionine = (8S)-3',8-cyclo-7,8-dihydroguanosine 5'-triphosphate + 5'-deoxyadenosine + L-methionine + A + H(+) [RHEA:49576]
